Pathway: One carbon pool by folate - Methanocaldococcus jannaschii
KEGG pathway mja00670
Organism: Methanocaldococcus jannaschii (Prokaryotes > Archaea > Methanobacteriota > Methanocaldococcus)
Genes are placed on KEGG's reference pathway by orthology. The organism may not use every step.
Class: Metabolism > Metabolism of cofactors and vitamins

Reactions:
* Tetrahydrofolate <=> 5,10-Methylenetetrahydrofolate. 5,10-Methylenetetrahydrofolate + Glycine + H2O <=> Tetrahydrofolate + L-Serine (R00945, EC 2.1.2.1). Catalysed by glycine hydroxymethyltransferase: MJ_1597.
* L-Methionine => S-Adenosyl-L-methionine. Orthophosphate + Diphosphate + S-Adenosyl-L-methionine <=> ATP + L-Methionine + H2O (R00177, EC 2.5.1.6). Catalysed by S-adenosylmethionine synthetase: MJ_1208.
* 5,10-Methylenetetrahydrofolate <=> Dihydrofolate. dUMP + 5,10-Methylenetetrahydrofolate <=> Dihydrofolate + dTMP (R02101, EC 2.1.1.45). Catalysed by thymidylate synthase: MJ_0511.

Other genes on the map:
* MJ_0636: dihydrolipoamide dehydrogenase [K00382; EC 1.8.1.4]

Compounds on the reference map, across all species:
ATP; S-Adenosyl-L-methionine; S-Adenosyl-L-homocysteine; Glycine; L-Serine; L-Methionine; L-Cysteine; Tetrahydrofolate; Choline; 5,10-Methylenetetrahydrofolate; L-Homocysteine; Adenosine; Sarcosine; 10-Formyltetrahydrofolate; dTMP; dUMP; Dihydrofolate; 5-Methyltetrahydrofolate; 5,10-Methenyltetrahydrofolate; Folate; Betaine aldehyde; 5-Formiminotetrahydrofolate; Betaine; N,N-Dimethylglycine; L-Cystathionine; Folinic acid

Related pathways:
* Glycine, serine and threonine metabolism; Cysteine and methionine metabolism; Folate biosynthesis
